Proline degradation in Kribbella flavida DSM 17836

Genome GCF_000024345.1 (Actinomycetota); 2 of 2 orthologous groups present.

- AdhE, Succinate-semialdehyde dehydrogenase (COG1012; EC 1.2.1.16): KFLA_RS02970 (WP_012918273.1, 454 aa), KFLA_RS06555 (WP_012918986.1, 452 aa), KFLA_RS06835 (WP_012919041.1, 292 aa), KFLA_RS06840 (WP_012919042.1, 478 aa), KFLA_RS08200 (WP_012919312.1, 542 aa), KFLA_RS08370 (WP_012919346.1, 498 aa), KFLA_RS20745 (WP_012921775.1, 498 aa), KFLA_RS21000 (WP_012921823.1, 452 aa), KFLA_RS23045 (WP_012922226.1, 531 aa), KFLA_RS27245 (WP_012923058.1, 501 aa), KFLA_RS29880 (WP_012923578.1, 530 aa), KFLA_RS32410 (WP_012924074.1, 486 aa), KFLA_RS32950 (WP_012924176.1, 484 aa), KFLA_RS33830 (WP_012924350.1, 507 aa), KFLA_RS34035 (WP_012924391.1, 557 aa), KFLA_RS37030 (WP_041289780.1, 514 aa)
- PutA, Proline dehydrogenase (COG0506; EC 1.5.5.2): KFLA_RS00535 (WP_012917792.1, 324 aa), KFLA_RS31795 (WP_012923951.1, 309 aa)
